Organism: Simplicispira suum SC1-8, genome GCF_003008595.1 (Betaproteobacteria); 4 of 37 orthologous groups of one pathway present.

- MltE, Lytic murein transglycosylase or regulatory protein (may contain LysM/invasin domain), includes type III secretion system proteins IagB/IpgF/YsaH (COG0741): C6571_RS01160 (WP_106445073.1, 282 aa), C6571_RS03935 (WP_106445536.1, 214 aa), C6571_RS04940 (WP_245901404.1, 220 aa), C6571_RS09820 (WP_106446523.1, 666 aa), C6571_RS18535 (WP_106448383.1, 168 aa)
- SctL, Flagellar biosynthesis/Type III secretion system stator protein FliH/YscL/OrgB/HrpE, SctL family (COG1317): C6571_RS10130 (WP_245901245.1, 239 aa)
- SctN, Flagellar biosynthesis/Type III secretion system ATPase FliI/YscN/InvC/EscN, SctN family (COG1157): C6571_RS10135 (WP_211300742.1, 450 aa)
- SctQ, Flagellar biosynthesis/Type III secretion system protein FliN/YscQ/SpaO/HrcQ, SctQ family (COG1886): C6571_RS10160 (WP_106446580.1, 153 aa)
Not found in this genome: FlgN (COG3418), LcrH (COG6021), LcrQ (COG6030), SctA (COG6009), SctB (COG6010), SctD (COG6011), SctE (COG5613), SctF (COG6012), SctG (COG3126), SctI (COG6013), SctJ (COG4669), SctK (COG6014), SctO (COG6015), SctP (COG6016), SctR (COG4790), SctS (COG4794), SctT (COG4791), SctU (COG4792), SctV (COG4789), SctW (COG6017), SycN (COG6023), TyeA (COG6024), YlqH (COG2257), YopE (COG6025), YopH (COG5599), YopM (COG4886), YopP (COG6026), YopR (COG6028), YopT (COG6029), YscB (COG6020), YscE (COG6019), YscG (COG6018), YscX (COG6022)

Pathway or system: Type III secretion system.
